Protein lipoylation via endogenous pathway in Nocardia bhagyanarayanae

Class: Protein modification. Proteins placed by automatic annotation (unreviewed entries).

Sub-pathway: protein N(6)-(lipoyl)lysine from octanoyl-[acyl-carrier-protein]
Step 1 of 2: lipoyl(octanoyl) transferase (EC 2.3.1.181). Genes: lipB (FB390_6079, A0A543EWP0)
  octanoyl-[ACP] + L-lysyl-[protein] = N(6)-octanoyl-L-lysyl-[protein] + holo-[ACP] + H(+) [RHEA:17665]
Step 2 of 2: lipoyl synthase (EC 2.8.1.8). Genes: lipA (FB390_6078, A0A543EWD7)
  [[Fe-S] cluster scaffold protein carrying a second [4Fe-4S](2+) cluster] + N(6)-octanoyl-L-lysyl-[protein] + 2 oxidized [2Fe-2S]-[ferredoxin] + 2 S-adenosyl-L-methionine + 4 H(+) = [[Fe-S] cluster scaffold protein] + N(6)-[(R)-dihydrolipoyl]-L-lysyl-[protein] + 4 Fe(3+) + 2 hydrogen sulfide + 2 5'-deoxyadenosine + 2 L-methionine + 2 reduced [2Fe-2S]-[ferredoxin] [RHEA:16585]
